# Sulfur relay system - Modestobacter italicus
KEGG pathway mmar04122
Organism: Modestobacter italicus (Prokaryotes > Bacteria > Actinomycetota > Modestobacter)
Derived from the reference map by orthology, which does not show that the pathway is active here.
Class: Genetic Information Processing > Folding, sorting and degradation

## Interactions and regulation (reference wiring, genes placed by orthology)
* iscS activates cysA/MODMU_3596 [TST].
* thiS/moaD binds moeB.
* thiS/moaD activates moaE.
* iscS activates moeB.

## Genes
* iscS (MODMU_4499): Cysteine desulfurase [K04487; EC 2.8.1.7]
* cysA (MODMU_5045): thiosulfate sulfurtransferase [K01011; EC 2.8.1.1, 2.8.1.2]
* MODMU_3596: putative thiosulfate sulfurtransferase sseB [K01011; EC 2.8.1.1, 2.8.1.2]
* mnmA (MODMU_4498): tRNA-specific 2-thiouridylase mnmA [K00566; EC 2.8.1.13]
* moaE (MODMU_5452): Molybdopterin synthase large subunit [K03635; EC 2.8.1.12]
* moaA (MODMU_5448): Molybdenum cofactor biosynthesis protein A [K03639; EC 4.1.99.22]
* thiS (MODMU_0667): ThiamineS [K03636]
* moaD (MODMU_1391): Molybdopterin synthase subunit MoaD [K03636]
* moaD (MODMU_5449): Molybdenum cofactor biosynthesis protein D (MoaD) [K03636]
* moeB (MODMU_4648): Molybdopterin-synthase sulfurylase [K21147; EC 2.7.7.80, 2.7.7.-, 2.8.1.11, 2.8.1.-]
* moaC (MODMU_4880): molybdenum cofactor biosynthesis protein C [K03637; EC 4.6.1.17]
* cysM (MODMU_1392): Cysteine synthase B [K21148; EC 2.5.1.113]
* MODMU_1390: Putative metal-dependent protease of the PAD1/JAB1 superfamily [K21140; EC 3.13.1.6]
